Multi-process regulation > ppGpp (hyperphosphorylated guanylate) signalling > ppGpp synthetase (CRSH)
Digitaria exilis, MapMan bin assignment (PLAZA 5.0)

Identifier: 27.13.1
Parent bin: Multi-process regulation > ppGpp (hyperphosphorylated guanylate) signalling

Genes assigned to this bin (2):
- Dexi3A01G0012430
- Dexi3B01G0012590
